Riboflavin biosynthesis in Thiohalorhabdus denitrificans

Class: Cofactor biosynthesis. Proteins placed by automatic annotation (unreviewed entries).

Sub-pathway: 2-hydroxy-3-oxobutyl phosphate from D-ribulose 5-phosphate
Step 1 of 1: 3,4-dihydroxy-2-butanone-4-phosphate synthase (EC 4.1.99.12); GTP cyclohydrolase II (EC 3.5.4.25). Genes: ribBA (SAMN05661077_2342, A0A1G5GHC6)
  D-ribulose 5-phosphate = (2S)-2-hydroxy-3-oxobutyl phosphate + formate + H(+) [RHEA:18457]
  GTP + 4 H2O = 2,5-diamino-6-hydroxy-4-(5-phosphoribosylamino)-pyrimidine + formate + 2 phosphate + 3 H(+) [RHEA:23704]

Sub-pathway: 5-amino-6-(D-ribitylamino)uracil from GTP
Step 2 of 4: diaminohydroxyphosphoribosylaminopyrimidine deaminase (EC 3.5.4.26); 5-amino-6-(5-phosphoribosylamino)uracil reductase (EC 1.1.1.193). Genes: SAMN05661077_2340 (A0A0P9C6V9)
  2,5-diamino-6-hydroxy-4-(5-phosphoribosylamino)-pyrimidine + H2O + H(+) = 5-amino-6-(5-phospho-D-ribosylamino)uracil + NH4(+) [RHEA:21868]
  5-amino-6-(5-phospho-D-ribitylamino)uracil + NADP(+) = 5-amino-6-(5-phospho-D-ribosylamino)uracil + NADPH + H(+) [RHEA:17845]

Sub-pathway: riboflavin from 2-hydroxy-3-oxobutyl phosphate and 5-amino-6-(D-ribitylamino)uracil
Step 1 of 2: 6,7-dimethyl-8-ribityllumazine synthase (EC 2.5.1.78). Genes: ribH (SAMN05661077_2343, A0A0P9EPZ6)
  (2S)-2-hydroxy-3-oxobutyl phosphate + 5-amino-6-(D-ribitylamino)uracil = 6,7-dimethyl-8-(1-D-ribityl)lumazine + phosphate + 2 H2O + H(+) [RHEA:26152]
